# Clca2
Organism: Mus musculus (translated from human by orthology)
Identifier: Q8BG22
Protein name: Calcium-activated chloride channel regulator 2

Regulation collected from pathway and interaction resources:
- Signalling regulators without a cited paper, each activates Clca2: Tp53, Tp63, Tp73 [Wang]
- Foxp3 (Forkhead box protein P3) regulates transcription of Clca2 [HTRIdb; PMID 20554955]
- Gli1 (Transcription activator GLI1) represses transcription of Clca2 [TFactS; PMID 19095649]
- Binding partners, no direction known: Daam1 [Cui2007, Wang]; Itgb4 [CancerCellMap, Cui2007, HPRD, NetPath, Wang; PMID 12110680, 14512419, 14602071]; Ptch1 [Cui2007, Wang]